A KEGG organism pathway
Organism: Isoptericola halotolerans (Prokaryotes > Bacteria > Actinomycetota > Isoptericola)
Projected from a reference pathway through KEGG orthologs, so not all of it need apply to this organism.
Only part of this genome's gene assignments is listed here.

Genes
* ligA (UQW22_11540): DNA ligase (NAD+) [K01972; EC 6.5.1.2]
* polA (UQW22_15265): DNA polymerase I [K02335; EC 2.7.7.7]
* nth (UQW22_08410): endonuclease III [K10773; EC 3.2.2.-, 4.2.99.18]

The pathway described above: Base excision repair - Isoptericola halotolerans
KEGG pathway iha03410
Class: Genetic Information Processing > Replication and repair

Base excision repair (BER) is the predominant DNA damage repair pathway for the processing of small base lesions, derived from oxidation and alkylation damages. BER is normally defined as DNA repair initiated by lesion-specific DNA glycosylases and completed by either of the two sub-pathways: short-patch BER where only one nucleotide is replaced and long-patch BER where 2-13 nucleotides are replaced. Each sub-pathway of BER relies on the formation of protein complexes that assemble at the site of the DNA lesion and facilitate repair in a coordinated fashion. This process of complex formation appears to provide an increase in specificity and efficiency to the BER pathway, thereby facilitating the maintenance of genome integrity by preventing the accumulation of highly toxic repair intermediates.
